EMBL GEMs Pantoea ananatis LMG 20103: Pyruvate metabolism
Organism: Pantoea ananatis LMG 20103
11 reactions and 18 genes.
The model file names no subsystems; reactions are grouped by the subsystem or pathway that their identifiers have in BiGG, VMH, KEGG or MetaCyc, so a group may be only a fragment of its pathway.

- Acetate + ATP <=> Acetyl phosphate + ADP in the cytosol. Acetate kinase (EC 2.7.2.15), encoded by WP_013026522.1 or WP_014593878.1.
- Acetyl-CoA + Phosphate <=> Acetyl phosphate + CoA in the cytosol. Phosphotransacetylase (EC 2.3.1.8), encoded by WP_014594171.1.
- FAD + L-Malate => FADH2 + Oxaloacetate in the cytosol. (S)-Malate:(acceptor) oxidoreductase (EC 1.1.5.4), encoded by WP_013027945.1.
- H+ + Oxaloacetate => CO2 + Pyruvate in the cytosol. Oxaloacetate decarboxylase (EC 4.1.1.3), encoded by WP_015700167.1.
- D-Lactate + NAD+ <=> H+ + NADH + Pyruvate in the cytosol. D-lactate dehydrogenase (EC 1.1.1.28), encoded by WP_015700235.1 or WP_019106157.1.
- CoA + Pyruvate => Acetyl-CoA + Formate in the cytosol. Pyruvate formate lyase (EC 2.3.1.54), encoded by WP_014605253.1 or (WP_013025234.1 and WP_014606197.1) or (WP_014605253.1 and WP_014606197.1) or (WP_013025234.1 and WP_014605253.1 and WP_014606197.1).
- Acetaldehyde + CoA + NAD+ <=> Acetyl-CoA + H+ + NADH in the cytosol. Acetaldehyde dehydrogenase (acetylating) (EC 1.2.1.10), encoded by WP_013024999.1 or WP_013025966.1.
- Acetyl-CoA + 2 H+ + 2 NADH => CoA + Ethanol + 2 NAD+ in the cytosol. Acetaldehyde dehydrogenase, encoded by WP_013025966.1.
- Ethanol + NAD+ <=> Acetaldehyde + H+ + NADH in the cytosol. Alcohol dehydrogenase (ethanol) (EC 1.1.1.71), encoded by WP_013024875.1 or WP_013024999.1 or WP_013025966.1 or WP_013026426.1 or WP_013027815.1 or WP_029570546.1.
- Acetaldehyde + H+ + NADH => Ethanol + NAD+ in the cytosol. Alcohol dehydrogenase  reverse rxn  acetaldehyde   ethanol (EC 1.1.1.71), encoded by WP_013024875.1 or WP_013027815.1.
- CoA + H+ + Pyruvate + Flavodoxin (oxidized) - obsolete => Acetyl-CoA + CO2 + Flavodoxin (reduced) - obsolete in the cytosol. Pyruvate flavodoxin oxidoreductase (EC 1.2.7.-, 1.2.7.1), encoded by WP_014604905.1 and WP_014606261.1.

Genes: WP_013024999.1, WP_013025966.1, WP_013026522.1, WP_014593878.1, WP_013024875.1, WP_013027815.1, WP_013026426.1, WP_029570546.1, WP_013027945.1, WP_015700235.1, WP_019106157.1, WP_015700167.1, WP_014605253.1, WP_013025234.1, WP_014606197.1, WP_014604905.1, WP_014606261.1, WP_014594171.1